Organism: Rattus norvegicus (translated from human by orthology)

Regulation collected from pathway and interaction resources:
Foxp3 regulates transcription of [this gene product] [HTRIdb; PMID 20554955]
Binding partners, no direction known: Plaat5 [HuRI, IntAct; PMID 25416956, 32296183]

Target: Ggact
Identifier: Q4KM86
Protein name: Gamma-glutamylaminecyclotransferase